Organism: Chenopodium quinoa
Source: MapMan bin assignment (MapMan store resource 546)

Genes assigned to this bin (6):
aur62015099-ra, aur62000977-ra, aur62001423-ra, aur62009947-ra, aur62017560-ra, aur62000976-ra

MapMan bin: Multi-process regulation > calcium-dependent signalling > SnRK2-interacting calcium sensor activities > SRC2-clade calcium sensor
Identifier: 27.8.3.4
Parent bin: Multi-process regulation > calcium-dependent signalling > SnRK2-interacting calcium sensor activities
